Cytoskeleton organisation > microtubular network > Kinesin microtubule-based motor protein activities > motor protein (Kinesin-6)
Capsicum annuum, MapMan bin assignment (PLAZA 5.0)

Identifier: 20.1.3.5
Parent bin: Cytoskeleton organisation > microtubular network > Kinesin microtubule-based motor protein activities

Genes assigned to this bin (1):
- CAN.G6.34
